Organism: Sequoiadendron giganteum
Source: MapMan bin assignment (PLAZA 5.0)

DNA-binding factor (1):
SEGI_29881

Regulatory protein (1):
SEGI_37038

MapMan bin: Chromatin organisation > organelle machinery > plastid nucleoid-associated activities
Identifier: 12.6.2
Parent bin: Chromatin organisation > organelle machinery
Child terms with annotated genes: Chromatin organisation > organelle machinery > plastid nucleoid-associated activities > DNA-binding factor (PEND) (1); Chromatin organisation > organelle machinery > plastid nucleoid-associated activities > regulatory protein (TCP34) (1)
